Glycosphingolipid biosynthesis - globo and isoglobo series - Teleopsis dalmanni (Malaysian stalk-eyed fly)
KEGG pathway tda00603
Organism: Teleopsis dalmanni (Malaysian stalk-eyed fly) (Eukaryotes > Animals > Insects > Diptera)
Genes are placed on KEGG's reference pathway by orthology. The organism may not use every step.
Class: Metabolism > Glycan biosynthesis and metabolism

Reactions:
* Lactosylceramide => Globotriaosylceramide. UDP-D-galactose + Lactosylceramide <=> UDP + Globotriaosylceramide (R05960, EC 2.4.1.228). Catalysed by lactosylceramide 4-alpha-galactosyltransferase: 119678646, 119684569, 119685228, 119690031.
* Globoside => Globotriaosylceramide. H2O + Globoside <=> N-Acetyl-D-galactosamine + Globotriaosylceramide (R05963, EC 3.2.1.52). Catalysed by hexosaminidase: 119670233, 119670235, 119670237, Hexo1 (119674391), 119687523.
* Forssman antigen => Globoside. H2O + Forssman antigen <=> N-Acetyl-D-galactosamine + Globoside (R05966, EC 3.2.1.49). Catalysed by alpha-N-acetylgalactosaminidase: 119662124, 119679041, 119682887.
* Globoside => IV4-alpha-Gal-Gb4Cer. UDP-D-galactose + Globoside <=> UDP + IV4-alpha-Gal-Gb4Cer (R11376, EC 2.4.1.228). Catalysed by lactosylceramide 4-alpha-galactosyltransferase: 119678646, 119684569, 119685228, 119690031.
* NORint => NOR2 antigen. UDP-D-galactose + NORint <=> UDP + NOR2 antigen (R11377, EC 2.4.1.228). Catalysed by lactosylceramide 4-alpha-galactosyltransferase: 119678646, 119684569, 119685228, 119690031.
